Carbohydrate metabolism > starch metabolism > biosynthesis
Micromonas commoda, MapMan bin assignment (PLAZA 5.0)

Identifier: 3.2.2
Parent bin: Carbohydrate metabolism > starch metabolism
Child terms with annotated genes: Carbohydrate metabolism > starch metabolism > biosynthesis > plastidial phosphoglucomutase (1); Carbohydrate metabolism > starch metabolism > biosynthesis > ADP-glucose pyrophosphorylase (2); Carbohydrate metabolism > starch metabolism > biosynthesis > starch synthase activities (8); Carbohydrate metabolism > starch metabolism > biosynthesis > starch branching enzyme (3); Carbohydrate metabolism > starch metabolism > biosynthesis > ISA1-ISA2 isoamylase-type starch debranching complex (1)

Carbohydrate metabolism > starch metabolism > biosynthesis > plastidial phosphoglucomutase (1):
MCO01G760

Carbohydrate metabolism > starch metabolism > biosynthesis > ADP-glucose pyrophosphorylase (2):
- MCO15G288
- MCO01G575

Carbohydrate metabolism > starch metabolism > biosynthesis > starch synthase activities (8):
MCO01G130, MCO08G155, MCO08G308, MCO11G850, MCO14G300, MCO15G226, MCO16G357, MCO16G430

Carbohydrate metabolism > starch metabolism > biosynthesis > starch branching enzyme (3):
MCO03G250 MCO01G713 MCO14G285

Carbohydrate metabolism > starch metabolism > biosynthesis > ISA1-ISA2 isoamylase-type starch debranching complex (1):
- MCO12G264
